Ascorbate and aldarate metabolism in Oryza sativa subsp. japonica
Subsystem of Path2Models BMID000000142467, a genome-scale metabolic model of Oryza sativa subsp. japonica. It holds 17 reactions and 36 genes.
The model assigns no subsystems; reactions are grouped by the KEGG pathway of their KEGG reaction, so a group may be only a fragment of its pathway. Arrows are two-way because the pipeline did not curate directions.

- H2O + NADP(+) + 2,5-dioxopentanoate ⇌ 2 H(+) + 2-oxoglutarate + NADPH in the intracellular. 2,5-dioxopentanoate:NADP+ 5-oxidoreductase (EC 1.2.1.-, 1.2.1.26, 1.2.1.3), encoded by Os02t0646500_01 or Os02t0647900_01 or Os02t0730000_02 or Os04t0540600_01 or Os06t0270900_01 or Os11t0186200_01.
- GDP-alpha-D-mannose ⇌ GDP-beta-L-galactose in the intracellular. GDP-mannose 3,5-epimerase (EC 5.1.3.18), encoded by Os10t0417600_01 or Os11t0591100_01.
- H(+) + GDP-beta-L-galactose + phosphate ⇌ H(+) + GDP(2-) + L-galactose 1-phosphate(2-) in the intracellular. R07678 (EC 2.7.7.69), encoded by Os12t0190000_01.
- H2O + L-galactose 1-phosphate(2-) ⇌ L-galactopyranose + phosphate in the intracellular. R07674 (EC 3.1.3.-), encoded by Os03t0587000_01.
- H(+) + NADH(2-) + L-galactono-1,4-lactone ⇌ L-galactopyranose + NAD(+) in the intracellular. L-galactose:NAD+ 1-oxidoreductase (EC 1.1.1.122, 1.1.1.316), encoded by Os12t0482700_01.
- H2O + UDP-D-glucose(2-) + 2 NAD(+) ⇌ 3 H(+) + 2 NADH(2-) + UDP-alpha-D-glucuronate(3-) in the intracellular. UDP-glucose:NAD+ 6-oxidoreductase (EC 1.1.1.22), encoded by Os03t0425600_00 or Os03t0604200_01 or Os03t0757900_01 or Os12t0443500_01 or Os12t0443600_01.
- H(+) + NADH(2-) + 2 ascorbate ⇌ 2 ascorbate + NAD(+) in the intracellular. NADH:monodehydroascorbate oxidoreductase (EC 1.6.5.4), encoded by Os02t0707100_01 or Os08t0151800_01 or Os08t0557600_01 or Os09t0567300_01.
- 2 H(+) + L-dehydroascorbate + 2 ferrocytochrome c ⇌ ascorbate + 2 ferricytochrome c in the intracellular. R07679 (EC 1.3.2.3), encoded by Os11t0143500_01 or Os12t0139600_01.
- 2 H(+) + ascorbate + 2 ferrocytochrome c ⇌ L-galactono-1,4-lactone + 2 ferricytochrome c in the intracellular. L-Galactono-1,4-lactone:ferricytochrome-c oxidoreductase (EC 1.3.2.3), encoded by Os11t0143500_01 or Os12t0139600_01.
- H(+) + ascorbate + hydrogen peroxide ⇌ L-galactono-1,4-lactone + dioxygen in the intracellular. L-Galactono-1,4-lactone:oxygen 3-oxidoreductase (EC 1.3.3.12), encoded by Os11t0143500_01 or Os12t0139600_01.
- H(+) + H2O + D-glucopyranuronate ⇌ myo-inositol + dioxygen in the intracellular. myo-Inositol:oxygen oxidoreductase (EC 1.13.99.1), encoded by Os06t0561000_01.
- 2 H2O + L-dehydroascorbate ⇌ ascorbate + hydrogen peroxide in the intracellular. L-ascorbate:hydrogen-peroxide oxidoreductase (EC 1.11.1.11, 1.11.1.7), encoded by Os02t0553200_01 or Os03t0285700_01 or Os04t0223300_00 or Os04t0434800_01 or Os04t0602100_01 or Os07t0694700_01 or Os08t0522400_01 or Os08t0549100_01 or Os12t0178100_01 or Os12t0178200_01.
- 3 H(+) + NADH(2-) + D-glucarate ⇌ D-glucurono-6,3-lactone + 2 H2O + NAD(+) in the intracellular. D-Glucuronolactone:NAD+ oxidoreductase (EC 1.2.1.3), encoded by Os02t0646500_01 or Os02t0647900_01 or Os02t0730000_02 or Os04t0540600_01 or Os06t0270900_01 or Os09t0440300_01 or Os11t0186200_01.
- H(+) + diphosphate(3-) + UDP-alpha-D-glucuronate(3-) ⇌ H(+) + 1-phosphonato-alpha-D-glucuronate(3-) + UTP (3-) in the intracellular. UTP:1-phospho-alpha-D-glucuronate uridylyltransferase (EC 2.7.7.44, 2.7.7.64), encoded by Os06t0701200_01.
- H(+) + 1-phosphonato-alpha-D-glucuronate(3-) + ADP ⇌ D-glucopyranuronate + ATP in the intracellular. ATP:D-glucuronate 1-phosphotransferase (EC 2.7.1.43), encoded by Os11t0217300_01.
- GDP-beta-L-galactose ⇌ GDP-L-gulose in the intracellular. R07673 (EC 5.1.3.-), encoded by Os10t0417600_01 or Os11t0591100_01.
- GDP-alpha-D-mannose ⇌ GDP-L-gulose in the intracellular. R07672 (EC 5.1.3.-, 5.1.3.18), encoded by Os10t0417600_01 or Os11t0591100_01.